CTP biosynthesis via de novo pathway in Thiemannella venezuelensis

Class: Pyrimidine metabolism. Proteins placed by automatic annotation (unreviewed entries).

Sub-pathway: UDP from UMP (UMPK route)
Step 1 of 1: UMP kinase (EC 2.7.4.22). Genes: pyrH (FHS22_005066, A0A841DES6)
  UMP + ATP = UDP + ADP [RHEA:24400]

Sub-pathway: CTP from UDP
Step 2 of 2: CTP synthase (glutamine hydrolyzing) (EC 6.3.4.2). Genes: FHS22_007209 (A0A841DCP2)
  UTP + L-glutamine + ATP + H2O = CTP + L-glutamate + ADP + phosphate + 2 H(+) [RHEA:26426]
Step 2 of 2: CTP synthase (glutamine hydrolyzing) (EC 6.3.4.2). Genes: pyrG (FHS22_004002, A0A841D8R5)
  UTP + L-glutamine + ATP + H2O = CTP + L-glutamate + ADP + phosphate + 2 H(+) [RHEA:26426]
  L-glutamine + H2O = L-glutamate + NH4(+) [RHEA:15889]
  UTP + NH4(+) + ATP = CTP + ADP + phosphate + 2 H(+) [RHEA:16597]
